Lysine metabolism in Ectothiorhodosinus mongolicus M9
Subsystem of EMBL GEMs Ectothiorhodosinus mongolicus M9, a genome-scale metabolic model of Ectothiorhodosinus mongolicus M9. It holds 16 reactions and 5 genes.
The model file names no subsystems; reactions are grouped by the subsystem or pathway that their identifiers have in BiGG, VMH, KEGG or MetaCyc, so a group may be only a fragment of its pathway.

1. Lysine oxygenase (LYSMO), EC 1.13.12.2
   L-Lysine + O2 → CO2 + H+ + H2O + 5-Aminopentanamide  (cytosol)

2. APENTAMAH, EC 3.5.1.30
   H2O + 5-Aminopentanamide → 5-Aminopentanoate + Ammonia  (cytosol)
   Genes: WP_076756143.1

3. 5-aminopentanoate:2-oxoglutarate aminotransferase (APTNAT), EC 2.6.1.48
   2-Oxoglutarate + 5-Aminopentanoate ⇌ L-Glutamate + 5-Oxopentanoate  (cytosol)

4. 2 aminoadipate transaminase (AATA), EC 2.6.1.39
   L-Glutamate + 2 Oxoadipate ⇌ 2-Oxoglutarate + L 2 Aminoadipate  (cytosol)

5. D Lysine2 oxoglutarate aminotransferase (DLYSOXGAT)
   2-Oxoglutarate + D-Lysine ⇌ D-Glutamate + 6-Amino-2-oxohexanoate  (cytosol)

6. PPD2CSPp spontaneous cyclization reaction (AOXHEXCYCL)
   6-Amino-2-oxohexanoate ⇌ H2O + Delta1-Piperideine-2-carboxylate  (cytosol)

7. L PipecolateNADP 2 oxidoreductase (1PPDCRc), EC 1.5.1.21
   H+ + NADPH + Delta1-Piperideine-2-carboxylate → NADP+ + L-Pipecolate  (cytosol)

8. L Pipecolateoxygen 1 6 oxidoreductase (LPCOXc), EC 1.5.3.7
   O2 + L-Pipecolate → H+ + Hydrogen peroxide + 2,3,4,5-Tetrahydropyridine-2-carboxylate  (cytosol)

9. AAPSAS (AADSACYCL), EC 1.2.1.31, 1.4.1.18
   H+ + H2O + 2,3,4,5-Tetrahydropyridine-2-carboxylate ⇌ L 2 Aminoadipate 6 semialdehyde  (cytosol)

10. L-aminoadipate-semialdehyde dehydrogenase (NADH) (AASAD3), EC 1.2.1.31
   H2O + NAD+ + L 2 Aminoadipate 6 semialdehyde → 2 H+ + NADH + L 2 Aminoadipate  (cytosol)

11. Glutarate-semialdehyde:NAD+ oxidoreductase (OXPTNDH), EC 1.2.1.20
   H2O + NAD+ + 5-Oxopentanoate → 2 H+ + NADH + Glutarate  (cytosol)
   Genes: WP_076755394.1

12. Glutaryl-CoA synthetase (GLCOAS), EC 6.2.1.6
   ATP + CoA + Glutarate → ADP + Phosphate + Glutaryl-CoA  (cytosol)
   Genes: WP_076754915.1

13. Glutaryl-CoA dehydrogenase (citosol) (GLUTCOADHc), EC 1.3.99.7
   FAD + H+ + Glutaryl-CoA → Crotonoyl-CoA + CO2 + FADH2  (cytosol)

14. Lysine racemase (LYSRC), EC 5.1.1.9
   L-Lysine ⇌ D-Lysine  (cytosol)

15. 2 Oxoadipatelipoamde 2 oxidoreductase decarboxylating and acceptor succinylating (OXOADLR), EC 1.2.4.2
   H+ + 2 Oxoadipate + Lipoamide → CO2 + S-Glutaryldihydrolipoamide  (cytosol)
   Genes: WP_076755462.1

16. Glutaryl CoAdihydrolipoamide S succinyltransferase (GLCOASYNT), EC 2.3.1.61
   CoA + S-Glutaryldihydrolipoamide → Dihydrolipoamide + Glutaryl-CoA  (cytosol)
   Genes: WP_076755463.1

Genes: WP_076756143.1, WP_076754915.1, WP_076755463.1, WP_076755462.1, WP_076755394.1